# Phytohormone action > salicylic acid > transport

Organism: Cenchrus purpureus
Source: MapMan bin assignment (PLAZA 5.0)

Phytohormone action > salicylic acid > transport > salicylic acid transporter (EDS5) (2):
- GWHGAORA015057
- GWHGAORA058096

Identifier: 11.8.4
Parent bin: Phytohormone action > salicylic acid
Child terms with annotated genes: Phytohormone action > salicylic acid > transport > salicylic acid transporter (EDS5) (2)
